A KEGG organism pathway
Organism: Serpula lacrymans (Eukaryotes > Fungi > Basidiomycetes > Agaricomycetes)
Projected from a reference pathway through KEGG orthologs, so not all of it need apply to this organism.
Only part of this genome's gene assignments is listed here.

[Reaction sequence 1 (genes listed for only part of it)]
1) D-Glucose 1-phosphate => UDP-glucose. UTP + D-Glucose 1-phosphate <=> Diphosphate + UDP-glucose (R00289, EC 2.7.7.9). Catalysed by UTP--glucose-1-phosphate uridylyltransferase: SERLADRAFT_355774, SERLADRAFT_361197.
2) UDP-glucose => Amylose. UDP-glucose + Amylose <=> UDP + Amylose (R00292, EC 2.4.1.11). Catalysed by glycogen synthase: SERLADRAFT_450768; glycogenin: SERLADRAFT_359161.
3) From the substrate of step 1: D-Glucose 1-phosphate => ADP-glucose. Reaction R00948.
4) ADP-glucose => Amylose. Reaction R02421.
5) Amylose <=> Starch (R02110, EC 2.4.1.18). Catalysed by 1,4-alpha-glucan branching enzyme: SERLADRAFT_446908.

[Reaction sequence 2]
1) Starch => D-Glucose 1-phosphate. Starch + Orthophosphate <=> Amylose + D-Glucose 1-phosphate (R02111, EC 2.4.1.1). Catalysed by glycogen phosphorylase: SERLADRAFT_446144; glycogen debranching enzyme: SERLADRAFT_362517.
2) D-Glucose 1-phosphate <=> D-Glucose 6-phosphate (R08639, EC 5.4.2.2). Catalysed by phosphoglucomutase: SERLADRAFT_473267.

[Further reactions]
- D-Glucose => D-Glucose 6-phosphate. ATP + D-Glucose <=> ADP + D-Glucose 6-phosphate (R00299, EC 2.7.1.1). Catalysed by hexokinase: SERLADRAFT_434990, SERLADRAFT_464226.
- alpha,alpha-Trehalose => D-Glucose. alpha,alpha-Trehalose + H2O <=> 2 D-Glucose (R00010, EC 3.2.1.28). Catalysed by alpha,alpha-trehalase: SERLADRAFT_415513, SERLADRAFT_469468.
- D-Glucose 6-phosphate <=> D-Fructose 6-phosphate (R00771, EC 5.3.1.9). Catalysed by glucose-6-phosphate isomerase: SERLADRAFT_377243.
- UDP-glucose + D-Glucose 6-phosphate => alpha,alpha'-Trehalose 6-phosphate. UDP-glucose + alpha-D-Glucose 6-phosphate <=> UDP + alpha,alpha'-Trehalose 6-phosphate (R02737, EC 2.4.1.15). Catalysed by trehalose 6-phosphate synthase: SERLADRAFT_467988; trehalose 6-phosphate synthase/phosphatase: SERLADRAFT_359691.
- alpha,alpha'-Trehalose 6-phosphate => alpha,alpha-Trehalose. alpha,alpha'-Trehalose 6-phosphate + H2O <=> alpha,alpha-Trehalose + Orthophosphate (R02778, EC 3.1.3.12). Catalysed by trehalose 6-phosphate synthase/phosphatase: SERLADRAFT_359691.
- Cellulose => Cellobiose. Cellulose + H2O <=> Cellulose + Cellobiose (R02886, EC 3.2.1.91). Catalysed by cellulose 1,4-beta-cellobiosidase: SERLADRAFT_417548.
- Cellobiose => D-Glucose. Cellobiose + H2O <=> 2 D-Glucose (R00306, EC 3.2.1.21). Catalysed by beta-glucosidase: SERLADRAFT_454087; beta-glucosidase: SERLADRAFT_359881, SERLADRAFT_362919, SERLADRAFT_431585, SERLADRAFT_446869, SERLADRAFT_451868, SERLADRAFT_452594.
- Cellulose => Cellodextrin. Cellulose + H2O <=> Cellulose + Cellodextrin (R11307, EC 3.2.1.4). Catalysed by endoglucanase: SERLADRAFT_360197, SERLADRAFT_362327, SERLADRAFT_433208, SERLADRAFT_433209.
- Cellodextrin => Cellobiose + D-Glucose. Cellodextrin + (n-2) H2O <=> (n-2) D-Glucose + Cellobiose (R02887, EC 3.2.1.21). Catalysed by beta-glucosidase: SERLADRAFT_454087; beta-glucosidase: SERLADRAFT_359881, SERLADRAFT_362919, SERLADRAFT_431585, SERLADRAFT_446869, SERLADRAFT_451868, SERLADRAFT_452594.
- Cellodextrin <=> Cellobiose (R11308, EC 3.2.1.4, 3.2.1.91). Catalysed by endoglucanase: SERLADRAFT_360197, SERLADRAFT_362327, SERLADRAFT_433208, SERLADRAFT_433209; cellulose 1,4-beta-cellobiosidase: SERLADRAFT_417548.
- Starch => D-Glucose. Starch + H2O <=> D-Glucose + Starch (R01790, EC 3.2.1.3). Catalysed by glucoamylase: SERLADRAFT_470786.
- Starch <=> Dextrin + Maltose (R02112, EC 3.2.1.1). Catalysed by alpha-amylase: SERLADRAFT_418400, SERLADRAFT_449572.
- Maltose => D-Glucose. Maltose + H2O <=> 2 D-Glucose (R00028, EC 3.2.1.20). Catalysed by alpha-glucosidase: SERLADRAFT_352381, SERLADRAFT_451973, SERLADRAFT_453109.
- Dextrin => D-Glucose. Dextrin + H2O <=> D-Glucose + Dextrin (R01791, EC 3.2.1.3). Catalysed by glucoamylase: SERLADRAFT_470786.
- Maltodextrin => Maltose. Maltodextrin + H2O <=> Maltose (R11262, EC 3.2.1.1). Catalysed by alpha-amylase: SERLADRAFT_418400, SERLADRAFT_449572.
- Sucrose => D-Glucose + D-Fructose. Sucrose + H2O <=> D-Fructose + D-Glucose (R00801, EC 3.2.1.20). Catalysed by alpha-glucosidase: SERLADRAFT_352381, SERLADRAFT_451973, SERLADRAFT_453109.
- D-Fructose => D-Fructose 6-phosphate. ATP + D-Fructose <=> ADP + D-Fructose 6-phosphate (R00760, EC 2.7.1.1). Catalysed by hexokinase: SERLADRAFT_434990, SERLADRAFT_464226.
- UDP-glucose => 1,3-beta-D-Glucan. UDP-glucose + 1,3-beta-D-Glucan <=> UDP + 1,3-beta-D-Glucan (R03118, EC 2.4.1.34). Catalysed by 1,3-beta-glucan synthase: SERLADRAFT_360841, SERLADRAFT_454151.
- 1,3-beta-D-Glucan => D-Glucose. 1,3-beta-D-Glucan + H2O <=> D-Glucose + 1,3-beta-D-Glucan (R00308, EC 3.2.1.58). Catalysed by glucan 1,3-beta-glucosidase: SERLADRAFT_360557, SERLADRAFT_363993, SERLADRAFT_366763, SERLADRAFT_412480, SERLADRAFT_418459, SERLADRAFT_451768, SERLADRAFT_453666, SERLADRAFT_455466, SERLADRAFT_458573, SERLADRAFT_474597.
- beta-D-Glucoside => D-Glucose. beta-D-Glucoside + H2O <=> D-Glucose + ROH (R03527, EC 3.2.1.21). Catalysed by beta-glucosidase: SERLADRAFT_454087; beta-glucosidase: SERLADRAFT_359881, SERLADRAFT_362919, SERLADRAFT_431585, SERLADRAFT_446869, SERLADRAFT_451868, SERLADRAFT_452594.

The pathway described above: Starch and sucrose metabolism - Serpula lacrymans
KEGG pathway sla00500
Class: Metabolism > Carbohydrate metabolism

[Modules complete in this genome]
- Glycogen degradation, glycogen => glucose-6P (M00855)
- Glycogen biosynthesis, glucose-1P => glycogen/starch (M00854)
